One subsystem of Gut microbiome atlas model msp_0571, a genome-scale metabolic model of unclassified Ruminococcaceae (metagenomic species pangenome msp_0571): 4 reactions.
The model file names no subsystems; reactions are grouped by the subsystem or pathway that their identifiers have in BiGG, VMH, KEGG or MetaCyc, so a group may be only a fragment of its pathway.

1. (S)-3-Hydroxybutanoyl-CoA:NADP+ oxidoreductase, EC 1.1.1.157
   NADPH + H+ + Acetoacetyl-CoA → NADP + (S)-3-Hydroxybutyryl-CoA  (cytosol)

2. 4-Oxalocrotonate carboxy-lyase, EC 4.1.1.77
   H+ + 4-Oxalocrotonate ⇌ CO2 + Oxopent-4-enoate  (cytosol)

3. 4-Carboxymuconolactone carboxy-lyase, EC 4.1.1.44
   H+ + 4-Carboxymuconolactone ⇌ CO2 + 3-oxoadipate-enol-lactone  (cytosol)

4. 4-Carboxymethylbut-3-en-4-olide enol-lactonohydrolase, EC 3.1.1.24
   H2O + 3-oxoadipate-enol-lactone → H+ + 3-Oxoadipate  (cytosol)

Subsystem: Benzoate degradation